Phosphatidylinositol phosphate biosynthesis in Janibacter cremeus

Class: Phospholipid metabolism. Proteins placed by automatic annotation (unreviewed entries).

Member. Genes: BJY20_000114 (A0A852VI16)
  1,2-di-(9Z-octadecenoyl)-sn-glycero-3-cytidine-5'-diphosphate + 1D-myo-inositol 3-phosphate = 1,2-di-(9Z-octadecenoyl)-sn-glycero-3-phospho-(1D-myo-inositol-3-phosphate) + CMP + H(+) [RHEA:61216]
  a CDP-1,2-diacyl-sn-glycerol + 1D-myo-inositol 3-phosphate = a 1,2-diacyl-sn-glycero-3-phospho-(1D-myo-inositol-3-phosphate) + CMP + H(+) [RHEA:60504]
